Lysine biosynthesis - Chlamydia gallinacea
KEGG pathway cgz00300
Organism: Chlamydia gallinacea (Prokaryotes > Bacteria > Chlamydiota > Chlamydia)
The steps and any description are KEGG's general ones. This genome's genes are matched to them by orthology.
Class: Metabolism > Amino acid metabolism

[Lysine biosynthesis, DAP aminotransferase pathway, aspartate => lysine (module M00527, partly present)]
(1) L-Aspartate => 4-Phospho-L-aspartate. ATP + L-Aspartate <=> ADP + 4-Phospho-L-aspartate (R00480, EC 2.7.2.4). Catalysed by aspartate kinase: M787_000405.
(2) 4-Phospho-L-aspartate => L-Aspartate 4-semialdehyde. L-Aspartate 4-semialdehyde + Orthophosphate + NADP+ <=> 4-Phospho-L-aspartate + NADPH + H+ (R02291, EC 1.2.1.11). Catalysed by aspartate-semialdehyde dehydrogenase: M787_000410.
(3) L-Aspartate 4-semialdehyde => (2S,4S)-4-Hydroxy-2,3,4,5-tetrahydrodipicolinate. L-Aspartate 4-semialdehyde + Pyruvate <=> (2S,4S)-4-Hydroxy-2,3,4,5-tetrahydrodipicolinate + H2O (R10147, EC 4.3.3.7). Catalysed by 4-hydroxy-tetrahydrodipicolinate synthase: M787_000400.
(4) (2S,4S)-4-Hydroxy-2,3,4,5-tetrahydrodipicolinate => 2,3,4,5-Tetrahydrodipicolinate. 2,3,4,5-Tetrahydrodipicolinate + NAD+ + H2O <=> (2S,4S)-4-Hydroxy-2,3,4,5-tetrahydrodipicolinate + NADH + H+ (R04198, EC 1.17.1.8). Catalysed by 4-hydroxy-tetrahydrodipicolinate reductase: M787_000415. Alternatively: 2,3,4,5-Tetrahydrodipicolinate + NADP+ + H2O <=> (2S,4S)-4-Hydroxy-2,3,4,5-tetrahydrodipicolinate + NADPH + H+ (R04199, EC 1.17.1.8). Catalysed by 4-hydroxy-tetrahydrodipicolinate reductase: M787_000415.
(5) 2,3,4,5-Tetrahydrodipicolinate <=> LL-2,6-Diaminoheptanedioate. LL-2,6-Diaminoheptanedioate + 2-Oxoglutarate <=> 2,3,4,5-Tetrahydrodipicolinate + L-Glutamate + H2O (R07613, EC 2.6.1.83). Catalysed by LL-diaminopimelate aminotransferase: M787_003170.
(6) LL-2,6-Diaminoheptanedioate <=> meso-2,6-Diaminoheptanedioate (R02735, EC 5.1.1.7). Catalysed by diaminopimelate epimerase: M787_003065.
(7) meso-2,6-Diaminoheptanedioate => L-Lysine. Reaction R00451. No gene is listed for this step.

[Further reactions]
meso-2,6-Diaminoheptanedioate => UDP-N-acetylmuramoyl-L-alanyl-gamma-D-glutamyl-meso-2,6-diaminopimelate. ATP + UDP-N-acetylmuramoyl-L-alanyl-D-glutamate + meso-2,6-Diaminoheptanedioate <=> ADP + Orthophosphate + UDP-N-acetylmuramoyl-L-alanyl-gamma-D-glutamyl-meso-2,6-diaminopimelate (R02788, EC 6.3.2.13). Catalysed by UDP-N-acetylmuramoyl-L-alanyl-D-glutamate--2,6-diaminopimelate ligase: M787_003660.
UDP-N-acetylmuramoyl-L-alanyl-gamma-D-glutamyl-meso-2,6-diaminopimelate => UDP-N-acetylmuramoyl-L-alanyl-D-glutamyl-6-carboxy-L-lysyl-D-alanyl-D-alanine. ATP + UDP-N-acetylmuramoyl-L-alanyl-gamma-D-glutamyl-meso-2,6-diaminopimelate + D-Alanyl-D-alanine <=> ADP + Orthophosphate + UDP-N-acetylmuramoyl-L-alanyl-D-glutamyl-6-carboxy-L-lysyl-D-alanyl-D-alanine (R04617, EC 6.3.2.10). Catalysed by UDP-N-acetylmuramoyl-tripeptide--D-alanyl-D-alanine ligase: M787_001150.
